AMP biosynthesis via salvage pathway in Granulicatella elegans ATCC 700633

Class: Purine metabolism. Proteins placed by automatic annotation (unreviewed entries).

Sub-pathway: AMP from ADP
Step 1 of 1: adenylate kinase (EC 2.7.4.3). Genes: adk (HMPREF0446_01012, D0BM09)
  AMP + ATP = 2 ADP [RHEA:12973]

Sub-pathway: AMP from adenine
Step 1 of 1: adenine phosphoribosyltransferase (EC 2.4.2.7). Genes: apt (HMPREF0446_00518, D0BKN3)
  AMP + diphosphate = 5-phospho-alpha-D-ribose 1-diphosphate + adenine [RHEA:16609]
